Organism: Acer truncatum
Source: MapMan bin assignment (PLAZA 5.0)

Component APC1 (1):
Atru.chr12.67

Component APC4 (1):
Atru.chr10.2003

Component APC5 (1):
Atru.chr6.2044

MapMan bin: Cell cycle organisation > mitosis and meiosis > metaphase to anaphase transition > Anaphase-Promoting Complex/Cyclosome (APC/C)-dependent ubiquitination > APC/C E3 ubiquitin protein ligase complex > platform subcomplex
Identifier: 13.3.3.1.1.1
Parent bin: Cell cycle organisation > mitosis and meiosis > metaphase to anaphase transition > Anaphase-Promoting Complex/Cyclosome (APC/C)-dependent ubiquitination > APC/C E3 ubiquitin protein ligase complex
Child terms with annotated genes: Cell cycle organisation > mitosis and meiosis > metaphase to anaphase transition > Anaphase-Promoting Complex/Cyclosome (APC/C)-dependent ubiquitination > APC/C E3 ubiquitin protein ligase complex > platform subcomplex > component APC1 (1); Cell cycle organisation > mitosis and meiosis > metaphase to anaphase transition > Anaphase-Promoting Complex/Cyclosome (APC/C)-dependent ubiquitination > APC/C E3 ubiquitin protein ligase complex > platform subcomplex > component APC4 (1); Cell cycle organisation > mitosis and meiosis > metaphase to anaphase transition > Anaphase-Promoting Complex/Cyclosome (APC/C)-dependent ubiquitination > APC/C E3 ubiquitin protein ligase complex > platform subcomplex > component APC5 (1)
